Glycerophospholipid metabolism - Vibrio navarrensis
KEGG pathway vnv00564
Organism: Vibrio navarrensis (Prokaryotes > Bacteria > other Gammaproteobacteria > Vibrio)
Genes are placed on KEGG's reference pathway by orthology. The organism may not use every step.
Only part of this genome's gene assignments is listed here.
Class: Metabolism > Lipid metabolism

Phosphatidylethanolamine (PE) biosynthesis, PA => PS => PE (module M00093, complete in this genome)
Step 1: Phosphatidate => CDP-diacylglycerol. CTP + Phosphatidate <=> Diphosphate + CDP-diacylglycerol (R01799, EC 2.7.7.41). Catalysed by phosphatidate cytidylyltransferase: IF132_19260.
Step 2: CDP-diacylglycerol => Phosphatidylserine. CDP-diacylglycerol + L-Serine <=> CMP + Phosphatidylserine (R01800, EC 2.7.8.8). Catalysed by CDP-diacylglycerol---serine O-phosphatidyltransferase: pssA (IF132_16120).
Step 3: Phosphatidylserine => Phosphatidylethanolamine. Phosphatidylserine <=> Phosphatidylethanolamine + CO2 (R02055, EC 4.1.1.65). Catalysed by phosphatidylserine decarboxylase: psd (IF132_16595).

Further reactions
- 1,2-Diacyl-sn-glycerol => Phosphatidate. ATP + 1,2-Diacyl-sn-glycerol <=> ADP + Phosphatidate (R02240, EC 2.7.1.107). Catalysed by diacylglycerol kinase (ATP): IF132_00005.
- sn-Glycero-3-phosphocholine => sn-Glycerol 3-phosphate + Choline. sn-Glycero-3-phosphocholine + H2O <=> Choline + sn-Glycerol 3-phosphate (R01030, EC 3.1.4.46). Catalysed by glycerophosphoryl diester phosphodiesterase: glpQ (IF132_03145).
- sn-Glycerol 3-phosphate <=> Glycerone phosphate. sn-Glycerol 3-phosphate + NAD+ <=> Glycerone phosphate + NADH + H+ (R00842, EC 1.1.1.94). Catalysed by glycerol-3-phosphate dehydrogenase (NAD(P)+): gpsA (IF132_16565).
- sn-Glycerol 3-phosphate <=> Glycerone phosphate. sn-Glycerol 3-phosphate + NADP+ <=> Glycerone phosphate + NADPH + H+ (R00844, EC 1.1.1.94). Catalysed by glycerol-3-phosphate dehydrogenase (NAD(P)+): gpsA.
- sn-Glycerol 3-phosphate <=> Glycerone phosphate. sn-Glycerol 3-phosphate + FAD <=> Glycerone phosphate + FADH2 (R00848, EC 1.1.5.3). Catalysed by glycerol-3-phosphate dehydrogenase: glpA (IF132_03030), glpD (IF132_18930); glycerol-3-phosphate dehydrogenase subunit B: glpB (IF132_03035); glycerol-3-phosphate dehydrogenase subunit C: glpC (IF132_03040).
- sn-Glycerol 3-phosphate => 1-Acyl-sn-glycerol 3-phosphate. sn-Glycerol 3-phosphate + Acyl-CoA <=> 1-Acyl-sn-glycerol 3-phosphate + CoA (R00851, EC 2.3.1.15). Catalysed by glycerol-3-phosphate O-acyltransferase: plsB (IF132_15910).
- sn-Glycerol 3-phosphate => 1-Acyl-sn-glycerol 3-phosphate. Acyl phosphate + sn-Glycerol 3-phosphate <=> 1-Acyl-sn-glycerol 3-phosphate + Orthophosphate (R12241, EC 2.3.1.275). Catalysed by acyl phosphate:glycerol-3-phosphate acyltransferase: plsY (IF132_13130).
- sn-Glycero-3-phosphoethanolamine => Ethanolamine + sn-Glycerol 3-phosphate. sn-Glycero-3-phosphoethanolamine + H2O <=> Ethanolamine + sn-Glycerol 3-phosphate (R01470, EC 3.1.4.46). Catalysed by glycerophosphoryl diester phosphodiesterase: glpQ.
- CDP-diacylglycerol => Phosphatidylglycerophosphate. CDP-diacylglycerol + sn-Glycerol 3-phosphate <=> CMP + Phosphatidylglycerophosphate (R01801, EC 2.7.8.5). Catalysed by CDP-diacylglycerol---glycerol-3-phosphate 3-phosphatidyltransferase: pgsA (IF132_09465).
- Phosphatidylglycerophosphate => Phosphatidylglycerol. Phosphatidylglycerophosphate + H2O <=> Phosphatidylglycerol + Orthophosphate (R02029, EC 3.1.3.27). Catalysed by phosphatidylglycerophosphatase A: pgpA (IF132_11890).
- Phosphatidylglycerol => Cardiolipin. 2 Phosphatidylglycerol <=> Cardiolipin + Glycerol (R07390, EC 2.7.8.-). Catalysed by cardiolipin synthase A/B: cls (IF132_21055).

Modules complete in this genome
- Phosphatidylethanolamine (PE) biosynthesis, PA => PS => PE (M00093)
